Glutathione biosynthesis in Affinibrenneria salicis

Class: Sulfur metabolism. Proteins placed by automatic annotation (unreviewed entries).

Sub-pathway: glutathione from L-cysteine and L-glutamate
Step 1 of 2: glutamate--cysteine ligase (EC 6.3.2.2). Genes: gshA (FJU30_22810, A0A5J5FSC7)
  L-cysteine + L-glutamate + ATP = gamma-L-glutamyl-L-cysteine + ADP + phosphate + H(+) [RHEA:13285]
Step 2 of 2: glutathione synthase (EC 6.3.2.3). Genes: gshB (FJU30_17420, A0A5J5FWQ2)
  gamma-L-glutamyl-L-cysteine + glycine + ATP = glutathione + ADP + phosphate + H(+) [RHEA:13557]
